Organism: Vibrio ordalii FS-238. Proteins placed by automatic annotation (unreviewed entries).

Sub-pathway: prephenate from chorismate
Step 1 of 1: chorismate mutase (EC 5.4.99.5); prephenate dehydrogenase (EC 1.3.1.12). Genes: tyrA (A1QS_02510, A0A853R7Z1)
  chorismate = prephenate [RHEA:13897]
  prephenate + NAD(+) = 3-(4-hydroxyphenyl)pyruvate + CO2 + NADH [RHEA:13869]
Step 1 of 1: chorismate mutase (EC 5.4.99.5); prephenate dehydratase (EC 4.2.1.51). Genes: A1QS_02470 (A0A853R8B0)
  chorismate = prephenate [RHEA:13897]
  prephenate + H(+) = 3-phenylpyruvate + CO2 + H2O [RHEA:21648]

Pathway: prephenate biosynthesis (metabolic intermediate biosynthesis) in Vibrio ordalii FS-238.
